A KEGG organism pathway
Organism: Thermococcus onnurineus (Prokaryotes > Archaea > Methanobacteriota > Thermococcus)
The steps and any description are KEGG's general ones. This genome's genes are matched to them by orthology.

[Reactions]
L-Selenocysteine => L-Alanine + Hydrogen selenide. L-Selenocysteine + Reduced acceptor <=> Hydrogen selenide + L-Alanine + Acceptor (R03599, EC 4.4.1.16). Catalysed by cysteine desulfurase / selenocysteine lyase: TON_0289.
Selenate => Adenylyl selenate. ATP + Selenate <=> Diphosphate + Adenylyl selenate (R04929, EC 2.7.7.4). Catalysed by sulfate adenylyltransferase: TON_1707.
L-Selenomethionine => Selenomethionyl-tRNA(Met). ATP + L-Selenomethionine + tRNA(Met) <=> AMP + Diphosphate + Selenomethionyl-tRNA(Met) (R04773, EC 6.1.1.10). Catalysed by methionyl-tRNA synthetase: TON_0579.
Selenite => Hydrogen selenide. Hydrogen selenide + 3 NADP+ + 3 H2O <=> Selenite + 3 NADPH + 5 H+ (R03596, EC 1.8.1.9). Catalysed by thioredoxin reductase (NADPH): TON_1603.
Methylselenic acid => Methaneselenol. 2 NADPH + 2 H+ + Methylselenic acid <=> 2 NADP+ + 2 H2O + Methaneselenol (R09372, EC 1.8.1.9). Catalysed by thioredoxin reductase (NADPH): TON_1603.

The pathway described above: Selenocompound metabolism - Thermococcus onnurineus
KEGG pathway ton00450
Class: Metabolism > Metabolism of other amino acids
